L-threonine biosynthesis in Congregibacter litoralis KT71

Class: Amino-acid biosynthesis. Proteins placed by automatic annotation (unreviewed entries).

Sub-pathway: L-threonine from L-aspartate
Step 1 of 5: aspartate kinase (EC 2.7.2.4). Genes: KT71_18871 (A4ACW7)
  L-aspartate + ATP = 4-phospho-L-aspartate + ADP [RHEA:23776]
Step 2 of 5: aspartate-semialdehyde dehydrogenase (EC 1.2.1.11). Genes: asd (KT71_002185, V7HT65)
  L-aspartate 4-semialdehyde + phosphate + NADP(+) = 4-phospho-L-aspartate + NADPH + H(+) [RHEA:24284]
Step 3 of 5: homoserine dehydrogenase (EC 1.1.1.3). Genes: KT71_18167 (A4ADF7)
  L-homoserine + NAD(+) = L-aspartate 4-semialdehyde + NADH + H(+) [RHEA:15757]
Step 5 of 5: threonine synthase (EC 4.2.3.1). Genes: KT71_18162 (A4ADF6)
  O-phospho-L-homoserine + H2O = L-threonine + phosphate [RHEA:10840]
